Araip.W28KY targets (part 1 of 2)
Arachis ipaensis, PlantRegMap

Method: promoter motif matches that lie in conserved elements or pass the FunTFBS conservation filter

Targets with a functional binding site (FunTFBS) (331):
Araip.A4865, Araip.Z2EE7, Araip.18PWY, Araip.9E2EE, Araip.PV5EP, Araip.R5IMV, Araip.Z6494, Araip.80V92, Araip.NY5S6, Araip.R2636, Araip.U1DSX, Araip.IID88, Araip.B1EEL, Araip.IQ260, Araip.3NR44, Araip.R00KB, Araip.ZLS16, Araip.WB197, Araip.R182L, Araip.N3P4J, Araip.W57YW, Araip.16NHL, Araip.5MK79, Araip.H5QZ8, Araip.9M3FZ,
Araip.GB07R, Araip.SX3RM, Araip.92EP4, Araip.L8E8C, Araip.RY956, Araip.7SQ81, Araip.1J2S6, Araip.KC1M7, Araip.5M5F0, Araip.5A2YM, Araip.9XP6W, Araip.W3AEY, Araip.LUP74, Araip.EV8J4, Araip.SZ648, Araip.W441F, Araip.6218J, Araip.REH1B, Araip.T85EQ, Araip.JI04L, Araip.46DGX, Araip.IN008, Araip.BB229, Araip.C6APD, Araip.ZF4WI,
Araip.E13W5, Araip.45TAK, Araip.BR0T6, Araip.ZT249, Araip.P6MBI, Araip.AFK5P, Araip.R8FCG, Araip.W4RXR, Araip.43YQ5, Araip.LU5RW, Araip.Y9N8B, Araip.XMF43, Araip.NT6TK, Araip.VL1E0, Araip.Y7NIY, Araip.M4AD5, Araip.ARR4J, Araip.QE4BD, Araip.4Z6EL, Araip.0DH7Y, Araip.CLW13, Araip.RV92P, Araip.S85MS, Araip.JYC2D, Araip.V99DX,
Araip.24FNG, Araip.E8GDT, Araip.KJS5P, Araip.X60H2, Araip.G8XIB, Araip.F5JIT, Araip.FN71S, Araip.519SW, Araip.LK8LF, Araip.16BZ6, Araip.50KT8, Araip.MIW8P, Araip.HR0JZ, Araip.A21Z7, Araip.1W4PN, Araip.ZGD6T, Araip.4N8VM, Araip.WB7IL, Araip.5WM90, Araip.Y99KJ, Araip.N7CRY, Araip.H1DVX, Araip.H64QW, Araip.R7T2B, Araip.RNI8X,
Araip.1UP7Q, Araip.M1FUW, Araip.74669, Araip.WP004, Araip.JB3H0, Araip.BP9R5, Araip.BG3FS, Araip.NRM5G, Araip.868AK, Araip.UM7BZ, Araip.3PY7U, Araip.R2Q4H, Araip.2B53H, Araip.B07N1, Araip.9SK23, Araip.XVW43, Araip.4M6FA, Araip.9BY88, Araip.4FT57, Araip.B9WZY, Araip.G88LY, Araip.M498N, Araip.H639W, Araip.1JZ7R, Araip.LTI9E,
Araip.044E8, Araip.S0S72, Araip.UKK17, Araip.KD3S1, Araip.9BS6B, Araip.JCS7V, Araip.G1GMX, Araip.UZ4WB, Araip.5JD7H, Araip.E28SC, Araip.4KW8X, Araip.Q44QN, Araip.TU2HQ, Araip.UZ11J, Araip.9P4NA, Araip.0B3AI, Araip.TJ04M, Araip.8J6CU, Araip.TA96T, Araip.HF3MP, Araip.EYS96, Araip.W3YFG, Araip.257YB, Araip.2KR54, Araip.LPR0E,
Araip.X3N2R, Araip.EI4MD, Araip.QK8JP, Araip.HEW90, Araip.WQG5H, Araip.Q40RL, Araip.MU9UP, Araip.9JP8R, Araip.K9ULC, Araip.1ZG04, Araip.85IIK, Araip.D37IR, Araip.P61QJ, Araip.Y6EQR, Araip.B373N, Araip.GY2X0, Araip.MX2SJ, Araip.MH15E, Araip.Y18CH, Araip.G0BSA, Araip.6FE6S, Araip.AA2WE, Araip.51T0U, Araip.JK6P2, Araip.PIX7S,
Araip.8E97X, Araip.4M266, Araip.1FS1X, Araip.JPQ4U, Araip.PC4TT, Araip.G4AQ5, Araip.8IP1M, Araip.ZU8AU, Araip.6PA6C, Araip.LS077, Araip.H8Z88, Araip.DQ2EG, Araip.TNA5J, Araip.H63VP, Araip.RE9N7, Araip.V82WB, Araip.QV428, Araip.QW7N0, Araip.EY89K, Araip.K9ABC, Araip.LK4NN, Araip.GYE3T, Araip.0I565, Araip.I5GFF, Araip.PK96U,
Araip.YX3P0, Araip.VJ3PY, Araip.UP653, Araip.3Y6G5, Araip.TFB0E, Araip.FD7VR, Araip.W4WJN, Araip.SQ838, Araip.HV0SL, Araip.YZ20X, Araip.YIM92, Araip.IJ6AF, Araip.SD7KT, Araip.I2M0Y, Araip.73KNR, Araip.DD5QV, Araip.MR3VC, Araip.FP1A1, Araip.2CM48, Araip.E4JIB, Araip.0SG8W, Araip.5U7G7, Araip.IVP6L, Araip.2U63X, Araip.K6RJH,
Araip.5JT26, Araip.AU60K, Araip.FU0RV, Araip.67HK3, Araip.5J704, Araip.P7G4I, Araip.1J0Y8, Araip.Z5UEI, Araip.1CM43, Araip.YCZ21, Araip.2W0XA, Araip.M724S, Araip.17GQF, Araip.I1815, Araip.0E8VY, Araip.59S34, Araip.RLU58, Araip.1NP3M, Araip.8U5EH, Araip.JX5Y9, Araip.I00ZD, Araip.1P1MT, Araip.T1VBD, Araip.KWE8T, Araip.3JL2M,
Araip.Q0R4V, Araip.SX8DW, Araip.63PMR, Araip.Q2RT5, Araip.5U4M3, Araip.78G8P, Araip.5HF3X, Araip.D09NF, Araip.PR0RR, Araip.0B1SG, Araip.Y4A0E, Araip.G2X2P, Araip.19NMA, Araip.RKM6K, Araip.J82UY, Araip.N59L2, Araip.IH4BQ, Araip.3FG5N, Araip.Y3K3M, Araip.KZW5B, Araip.HM9I5, Araip.788L8, Araip.4V1C3, Araip.M0GMD, Araip.BQ30S,
Araip.H9A9E, Araip.2Q7RI, Araip.V0UR0, Araip.U4K5P, Araip.3P3GM, Araip.JD0IG, Araip.W3PQ5, Araip.1SE6K, Araip.C1GAZ, Araip.HY2UT, Araip.NCW1M, Araip.04KZI, Araip.4H03X, Araip.Z3M1P, Araip.2FZ0F, Araip.E61BC, Araip.K6G0G, Araip.MCW46, Araip.RE6G3, Araip.CKA6P, Araip.V1U21, Araip.826U2, Araip.88K8I, Araip.59JNU, Araip.IW9L2,
Araip.L0ZBU, Araip.CC1FV, Araip.5S61M, Araip.AK5TZ, Araip.T43CV, Araip.6Y4LC, Araip.C51U8, Araip.Y7X9R, Araip.NP2NQ, Araip.Y9IEH, Araip.QFI9Z, Araip.7W420, Araip.HKZ7Q, Araip.MM6Q1, Araip.4A18K, Araip.GU8V6, Araip.4JE6D, Araip.ZH9GA, Araip.YRW6P, Araip.EW35C, Araip.R9IM6, Araip.KDI4V, Araip.EKB65, Araip.Y7FJ7, Araip.DXB8W,
Araip.13XDD, Araip.3S7QC, Araip.14WPS, Araip.J6KI9, Araip.8M6IT, Araip.S2G3B

Targets with a motif in a conserved element (2176):
Araip.00FG1, Araip.00H39, Araip.01AT6, Araip.01FK9, Araip.01NMU, Araip.01ZYD, Araip.02L76, Araip.02LQ0, Araip.036NH, Araip.03GMA, Araip.03Q00, Araip.03QGA, Araip.043LZ, Araip.047LL, Araip.047SZ, Araip.04K1E, Araip.0501Y, Araip.054KN, Araip.05VR1, Araip.0675S, Araip.06WA5, Araip.08BHZ, Araip.09PBC, Araip.09U9X, Araip.09VK0,
Araip.0A5UL, Araip.0AN9G, Araip.0B5TR, Araip.0B5V2, Araip.0B6PB, Araip.0BG7L, Araip.0C3W7, Araip.0CX4I, Araip.0D8F4, Araip.0DZ5U, Araip.0ED5A, Araip.0EQ2M, Araip.0FY9Y, Araip.0J7GI, Araip.0JQ81, Araip.0KQ1A, Araip.0L8ZM, Araip.0MK02, Araip.0NC5B, Araip.0NJ3R, Araip.0S5VX, Araip.0U07W, Araip.0UE2T, Araip.0W17Y, Araip.0W21P,
Araip.0W88B, Araip.0WJ27, Araip.0XA60, Araip.0XQ95, Araip.0Y7SZ, Araip.0YF6N, Araip.0YU6I, Araip.0ZF73, Araip.10CZT, Araip.10IZ5, Araip.116UB, Araip.1196H, Araip.136S0, Araip.14358, Araip.14D4T, Araip.14ENN, Araip.14INY, Araip.14WNT, Araip.15B33, Araip.15H5I, Araip.15K52, Araip.15ZIV, Araip.160CP, Araip.1626V, Araip.167PI,
Araip.17822, Araip.179L2, Araip.17DMG, Araip.17KN5, Araip.1837D, Araip.18474, Araip.187W4, Araip.18Y6D, Araip.191GY, Araip.197DB, Araip.1AP9K, Araip.1B22D, Araip.1BU68, Araip.1D0VV, Araip.1D2DF, Araip.1EI48, Araip.1F0E9, Araip.1FG0Z, Araip.1G3RP, Araip.1J1EK, Araip.1J28K, Araip.1J5N5, Araip.1K6LL, Araip.1L6DC, Araip.1LK4K,
Araip.1M1VI, Araip.1N91A, Araip.1P939, Araip.1PQ05, Araip.1RV5S, Araip.1RY0E, Araip.1S76R, Araip.1U5CY, Araip.1VK73, Araip.1W5SS, Araip.1Y1N6, Araip.1Z0SD, Araip.1Z2QR, Araip.20AJ7, Araip.20FU5, Araip.20VGU, Araip.20WN4, Araip.2179M, Araip.219HB, Araip.21HS2, Araip.21M98, Araip.22U9L, Araip.233C9, Araip.23CTC, Araip.23CWA,
Araip.23JXT, Araip.24JYL, Araip.24K33, Araip.24PM4, Araip.24S3M, Araip.25LXE, Araip.269I4, Araip.26T6F, Araip.273BW, Araip.27XCZ, Araip.28KXR, Araip.28QZB, Araip.28XQJ, Araip.2A8ZS, Araip.2A9YP, Araip.2BE6W, Araip.2C4GY, Araip.2CH00, Araip.2D8LN, Araip.2E5U0, Araip.2EE1I, Araip.2EU3C, Araip.2F2NM, Araip.2F8IE, Araip.2G1DX,
Araip.2G27W, Araip.2HD3N, Araip.2HX98, Araip.2I7TW, Araip.2IP70, Araip.2KU0V, Araip.2L8Z0, Araip.2N7Q7, Araip.2P7BE, Araip.2PV38, Araip.2R6PA, Araip.2R8GF, Araip.2S1Q2, Araip.2SE5Z, Araip.2T4WR, Araip.2T8M6, Araip.2U0H9, Araip.2U4CZ, Araip.2V2JU, Araip.2X3C3, Araip.2X9U0, Araip.2XW30, Araip.2Y029, Araip.2Y8GA, Araip.2YP2G,
Araip.2Z354, Araip.2ZD9H, Araip.305BU, Araip.308FD, Araip.30QH3, Araip.342YB, Araip.34JE3, Araip.358EC, Araip.35A9N, Araip.35KW5, Araip.36D69, Araip.36R28, Araip.36SH1, Araip.36V5W, Araip.374K5, Araip.37EUG, Araip.37MNB, Araip.37S9E, Araip.38LZ0, Araip.38ZCB, Araip.390JY, Araip.39F0R, Araip.39F7N, Araip.39HX7, Araip.39RWK,
Araip.39Y6W, Araip.3A86R, Araip.3B5IK, Araip.3BN5S, Araip.3BY9G, Araip.3C7F6, Araip.3D0I5, Araip.3E86P, Araip.3E8GX, Araip.3FA1A, Araip.3FR3X, Araip.3GL1S, Araip.3GU5G, Araip.3J7YT, Araip.3JD9T, Araip.3K0PR, Araip.3M1WU, Araip.3M7H8, Araip.3M8VR, Araip.3N91M, Araip.3P0PJ, Araip.3PF7N, Araip.3PR6E, Araip.3Q3IL, Araip.3QA8W,
Araip.3S7IY, Araip.3SJ67, Araip.3SL7S, Araip.3T3KE, Araip.3T6NQ, Araip.3T9YG, Araip.3V7V0, Araip.3W1Q0, Araip.3W5AL, Araip.3WF3M, Araip.3Z2Y1, Araip.3Z6CU, Araip.400UD, Araip.40GWN, Araip.40QD7, Araip.417P5, Araip.41T4Y, Araip.41W37, Araip.41YI6, Araip.424J8, Araip.428N7, Araip.42MR2, Araip.433VX, Araip.434JJ, Araip.43LVD,
Araip.43TSN, Araip.43U91, Araip.43XHM, Araip.4453G, Araip.44BHE, Araip.453HK, Araip.45CYE, Araip.45IG7, Araip.45KKN, Araip.4747R, Araip.4865L, Araip.48IGB, Araip.48QAF, Araip.48ZWC, Araip.497ST, Araip.49LMI, Araip.49RA3, Araip.49X50, Araip.4BX2B, Araip.4CC02, Araip.4E7T0, Araip.4ET1M, Araip.4EY32, Araip.4F2GB, Araip.4F9HF,
Araip.4I0AH, Araip.4I4L7, Araip.4J570, Araip.4J5UA, Araip.4J98H, Araip.4K05M, Araip.4K0TW, Araip.4KE7S, Araip.4KS5C, Araip.4MZ7T, Araip.4N4X1, Araip.4N7WF, Araip.4NP89, Araip.4PM3D, Araip.4Q8UK, Araip.4SZ8T, Araip.4TH2S, Araip.4TU64, Araip.4US9L, Araip.4V9G7, Araip.4W258, Araip.4Y0Y0, Araip.4Y1HZ, Araip.4Y5NV, Araip.4Y7U2,
Araip.4Z9YM, Araip.50K7X, Araip.5160B, Araip.527SE, Araip.534N7, Araip.535FG, Araip.53HU3, Araip.53JJX, Araip.53MMF, Araip.543RJ, Araip.545HB, Araip.54GIS, Araip.54HF7, Araip.55LLV, Araip.568TN, Araip.570CR, Araip.57VFW, Araip.58ADE, Araip.58BFZ, Araip.58NSN, Araip.58R6B, Araip.5AZ2K, Araip.5BV8R, Araip.5D5W5, Araip.5F043,
Araip.5H2JG, Araip.5HD1T, Araip.5K5XF, Araip.5L08V, Araip.5L4N3, Araip.5LE78, Araip.5M0C1, Araip.5M86B, Araip.5MH5W, Araip.5Q25R, Araip.5RV6K, Araip.5T3IN, Araip.5T5JE, Araip.5U6A7, Araip.5V2I2, Araip.5WW76, Araip.5X46R, Araip.5Z0QI, Araip.5Z0SX, Araip.5Z2JS, Araip.5Z5S4, Araip.5Z7DV, Araip.608LQ, Araip.609AA, Araip.60DVD,
Araip.60F3J, Araip.60HFL, Araip.60LL8, Araip.60SDM, Araip.60WFR, Araip.6125S, Araip.615VA, Araip.61T02, Araip.627JR, Araip.62CH4, Araip.62E1Y, Araip.63231, Araip.63AIK, Araip.63F23, Araip.63HLP, Araip.645H3, Araip.64DA4, Araip.64DU2, Araip.64K23, Araip.64L2N, Araip.65EGG, Araip.65N6T, Araip.67CNA, Araip.6864V, Araip.688UA,
Araip.68E16, Araip.68FET, Araip.68MTF, Araip.6905E, Araip.6AX2B, Araip.6B2F0, Araip.6CP6H, Araip.6D6W6, Araip.6F36U, Araip.6H4KV, Araip.6H516, Araip.6HF4I, Araip.6HR2R, Araip.6I0UC, Araip.6IK4X, Araip.6J3MX, Araip.6J41K, Araip.6K9IH, Araip.6M76J, Araip.6MZ14, Araip.6NV8S, Araip.6P7VM, Araip.6Q5LU, Araip.6QX3D, Araip.6S70L,
Araip.6T6X9, Araip.6TL19, Araip.6U899, Araip.6U8R9, Araip.6W66D, Araip.6WA31, Araip.6WG88, Araip.6Y40W, Araip.6Y6Y8, Araip.6YN77, Araip.6YS34, Araip.70GXY, Araip.70UIF, Araip.70UIN, Araip.71XUC, Araip.72A30, Araip.72X39, Araip.738JR, Araip.738PA, Araip.73ST3, Araip.74HMI, Araip.74W77, Araip.74ZFI, Araip.75MM4, Araip.763QD,
Araip.76C4P, Araip.77DVZ, Araip.77FEG, Araip.78WI3, Araip.78XNL, Araip.7944J, Araip.79ASB, Araip.79FKI, Araip.79PEZ, Araip.79R74, Araip.79TDF, Araip.79UYJ, Araip.7A5Q8, Araip.7B0U4, Araip.7B7WK, Araip.7BB5W, Araip.7C4DD, Araip.7C9F8, Araip.7D3HD, Araip.7D6EJ, Araip.7ER0N, Araip.7F0T7, Araip.7F1V2, Araip.7G9YB, Araip.7H0TY,
Araip.7HD76, Araip.7IA97, Araip.7J9L6, Araip.7JC4X, Araip.7K9N2, Araip.7LR5J, Araip.7M5XS, Araip.7MA18, Araip.7MV8E, Araip.7N42P, Araip.7NX4L, Araip.7P4BA, Araip.7P91S, Araip.7PD4P, Araip.7PM4L, Araip.7Q4NL, Araip.7QT79, Araip.7S3UR, Araip.7S8I3, Araip.7T7YV, Araip.7V77F, Araip.7W8RG, Araip.7X2IA, Araip.7X70M, Araip.7Y47H,
Araip.7Z91J, Araip.807EC, Araip.80H4B, Araip.80S6K, Araip.8276P, Araip.82XGB, Araip.84AZS, Araip.84KVA, Araip.84SR0, Araip.84TK2, Araip.85LK8, Araip.85RU7, Araip.85ZXV, Araip.86CIW, Araip.86NLQ, Araip.86TMV, Araip.877PW, Araip.87M6M, Araip.87PB9, Araip.87PIS, Araip.884PT, Araip.88JCU, Araip.899GP, Araip.89U7Q, Araip.8BB5L,
Araip.8CB5H, Araip.8D0JV, Araip.8E1SN, Araip.8F4W7, Araip.8GE3L, Araip.8GH41, Araip.8GW84, Araip.8HG4H, Araip.8I3YC, Araip.8K3XV, Araip.8K74T, Araip.8LE79, Araip.8PW0Z, Araip.8RS63, Araip.8S10P, Araip.8S4ZG, Araip.8S5BI, Araip.8S6LT, Araip.8SK6T, Araip.8T0TC, Araip.8V620, Araip.8VP2X, Araip.8Y9NU, Araip.8YJ09, Araip.8Z142,
Araip.8Z1PU, Araip.8Z7ED, Araip.8ZW4E, Araip.911RB, Araip.914CH, Araip.91BE2, Araip.929YK, Araip.92Q2X, Araip.92STN, Araip.9353U, Araip.948YT, Araip.94H7R, Araip.94S4P, Araip.94XTV, Araip.953XL, Araip.954S1, Araip.97MI9, Araip.97WJC, Araip.981XM, Araip.983RG, Araip.989UZ, Araip.98Y4F, Araip.997JK, Araip.99BCA, Araip.99G4Z,
Araip.99I63, Araip.99S6Y, Araip.99TS6, Araip.99Y2R, Araip.9A4Q4, Araip.9A64U, Araip.9AX4J, Araip.9E9BV, Araip.9EC1W, Araip.9EU63, Araip.9F2SW, Araip.9H3WY, Araip.9H4CC, Araip.9HL1N, Araip.9I2P3, Araip.9IB31, Araip.9J3G5, Araip.9J3NW, Araip.9J5CM, Araip.9J6PN, Araip.9J75V, Araip.9K8N0, Araip.9M3H2, Araip.9MG9F, Araip.9N4E5,
Araip.9N7LH, Araip.9PT7E, Araip.9QY96, Araip.9R47S, Araip.9R5TW, Araip.9RZ2S, Araip.9SH43, Araip.9T02K, Araip.9V1GY, Araip.9VF4J, Araip.9W17I, Araip.9W6SR, Araip.9X5LK, Araip.9X99T, Araip.9Y85X, Araip.A01I6, Araip.A03F3, Araip.A11BW, Araip.A1R8U, Araip.A222C, Araip.A2BCF, Araip.A2DFF, Araip.A2Q2S, Araip.A2XZC, Araip.A326N,
Araip.A3P53, Araip.A4W8E, Araip.A515G, Araip.A58ZT, Araip.A5IX1, Araip.A5SZZ, Araip.A5TFJ, Araip.A5V2S, Araip.A66K6, Araip.A69R7, Araip.A6QXE, Araip.A6YRG, Araip.A753G, Araip.A77RF, Araip.A7H6K, Araip.A7M57, Araip.A7TGT, Araip.A909A, Araip.A954Z, Araip.A9YXZ, Araip.AA0NE, Araip.AAW1J, Araip.AB04Q, Araip.ABS7P, Araip.AC9T7,
Araip.ADD0N, Araip.AEB78, Araip.AEP3U, Araip.AG1YM, Araip.AH8M1, Araip.AIK30, Araip.AIV8K, Araip.AJ1C5, Araip.AJC62, Araip.AK95Y, Araip.AKW6F, Araip.AM4LP, Araip.AMP65, Araip.AMQ90, Araip.ANY9A, Araip.AP4U8, Araip.AP706, Araip.AQ92H, Araip.ARZ92, Araip.ASF6R, Araip.AT3RC, Araip.AUI0I, Araip.AUQ13, Araip.AV277, Araip.AVN0R,
Araip.AW8P7, Araip.AWX8Y, Araip.AX9DM, Araip.AY6FQ, Araip.AZ2W1, Araip.AZ7G0, Araip.AZU58, Araip.B0DA9, Araip.B0GI7, Araip.B0I4X, Araip.B0R6B, Araip.B0TCT, Araip.B2ESJ, Araip.B2FAH, Araip.B3LHF, Araip.B49DW, Araip.B4S6A, Araip.B4TBS, Araip.B52YR, Araip.B594V, Araip.B5ME0, Araip.B5WG1, Araip.B6BB5, Araip.B6G88, Araip.B6QB1,
Araip.B7GXE, Araip.B81YA, Araip.B8DGY, Araip.B9F1H, Araip.B9KI3, Araip.B9S1X, Araip.B9VV8, Araip.BA8X9, Araip.BAZ0W, Araip.BB0ST, Araip.BBT8F, Araip.BEB3B, Araip.BF05V, Araip.BF79E, Araip.BFM45, Araip.BGH5X, Araip.BH0CH, Araip.BH6DK, Araip.BH7A1, Araip.BHJ4H, Araip.BI1QT, Araip.BI4U4, Araip.BIX5A, Araip.BJU74, Araip.BN3HZ,
Araip.BNH2T, Araip.BP2SC, Araip.BQA9K, Araip.BRX9E, Araip.BT6B4, Araip.BU5CL, Araip.BUF0S, Araip.BVY6Z, Araip.BW1KJ, Araip.BW3DW, Araip.BX9LD, Araip.BYF4T, Araip.C00SG, Araip.C0HWJ, Araip.C0YUJ, Araip.C1BZ8, Araip.C1EVE, Araip.C1MSB, Araip.C1R8D, Araip.C22VI, Araip.C2XFC, Araip.C34P5, Araip.C3C6J, Araip.C3FWP, Araip.C3VWN,
Araip.C471Q, Araip.C4MN8, Araip.C4WJM, Araip.C5C76, Araip.C5TU0, Araip.C60KQ, Araip.C7YB2, Araip.C88ZW, Araip.C8L19, Araip.C8PL1, Araip.C98YG, Araip.C9VD3, Araip.CBL8B, Araip.CC7W1, Araip.CCE2M, Araip.CCQ3W, Araip.CDL83, Araip.CEP7H, Araip.CFP2Q, Araip.CG9IF, Araip.CI33Y, Araip.CI752, Araip.CIG87, Araip.CJ248, Araip.CK6AG,
Araip.CK739, Araip.CL35K, Araip.CM2L7, Araip.CMA8P, Araip.CNV6I, Araip.CQA3P, Araip.CR8VY, Araip.CSR2X, Araip.CSV1L, Araip.CTL07, Araip.CUS48, Araip.CVD1W, Araip.CYJ6G, Araip.CYN8F, Araip.D07D8, Araip.D0YN7, Araip.D15G9, Araip.D1E07, Araip.D1KC8, Araip.D1KV2, Araip.D1XRJ, Araip.D22VY, Araip.D2KTP, Araip.D2S2M, Araip.D4GZ4,
Araip.D4LH7, Araip.D4X5C, Araip.D50ES, Araip.D5AC8, Araip.D5EUA, Araip.D5K21, Araip.D5QVM, Araip.D5WHX, Araip.D6G4B, Araip.D6IXM, Araip.D6MSX, Araip.D6Q60, Araip.D6XCT, Araip.D70R3, Araip.D70T8, Araip.D7UMS, Araip.D8HIS, Araip.D8LI8, Araip.D91QG, Araip.D9BFI, Araip.D9MIN, Araip.D9N7C, Araip.D9R8A, Araip.DC1Z1, Araip.DC2C3,
Araip.DC9BM, Araip.DE5B2, Araip.DE8MF, Araip.DH2TG, Araip.DH4JX, Araip.DH7WI, Araip.DHZ75, Araip.DI8HZ, Araip.DJ98Q, Araip.DM29G, Araip.DR0W7, Araip.DSY57, Araip.DSZ1Z, Araip.DTM34, Araip.DV1UU, Araip.DV61U, Araip.DV6IL, Araip.DWF7M, Araip.DWZ32, Araip.DX4S4, Araip.DX8QW, Araip.DY6D7, Araip.E0DX5, Araip.E0FPV, Araip.E0NQ0,
Araip.E1DFT, Araip.E1EK6, Araip.E26HH, Araip.E29KU, Araip.E2E7Q, Araip.E2EAN, Araip.E2U0G, Araip.E33F9, Araip.E3NGY, Araip.E3SMB, Araip.E3WPP, Araip.E490N, Araip.E4DEU, Araip.E4VMM, Araip.E50JE, Araip.E51AM, Araip.E56RB, Araip.E5810, Araip.E67FB, Araip.E6W9M, Araip.E75HV, Araip.E7LQY, Araip.E7Y1X, Araip.E8531, Araip.E8AYR,
Araip.E8KHR, Araip.E99C2, Araip.E9N2X, Araip.E9QKY, Araip.EA27H, Araip.EAE4N, Araip.EAL2L, Araip.EB319, Araip.EB7GH, Araip.EC30Y, Araip.EDI4B, Araip.EEC96, Araip.EEF42, Araip.EFY6X, Araip.EG0VP, Araip.EHI93, Araip.EJ687, Araip.EKX6Q, Araip.EL37U, Araip.EM3T8, Araip.EM5KM, Araip.EMM2R, Araip.EN37W, Araip.EN5D0, Araip.ENA3M,
Araip.ENS42, Araip.EP8U9, Araip.EQJ0R, Araip.ERA7F, Araip.ERZ2G, Araip.ES6UD, Araip.ES7KC, Araip.ET1GA, Araip.ETI9M, Araip.EU19C, Araip.EXN1G, Araip.EZ4C0, Araip.EZ9NU, Araip.F0Y7Z, Araip.F1PS1, Araip.F234U, Araip.F2CNX, Araip.F2CTN, Araip.F2DLN, Araip.F2FA8, Araip.F2IB2, Araip.F2Z9G, Araip.F3XKF, Araip.F42I9, Araip.F4XUG,
Araip.F5AGL, Araip.F5HYI, Araip.F6PQL, Araip.F6UPB, Araip.F6Z3E, Araip.F77N7, Araip.F7L5Y, Araip.F7NYU, Araip.F7X3N, Araip.F836A, Araip.F86TT, Araip.F8CZF, Araip.F91RT, Araip.F9BUD, Araip.F9LQZ, Araip.FB3KF, Araip.FC8D6, Araip.FC9LL, Araip.FD3D0, Araip.FD6JX, Araip.FFR9F, Araip.FG09W, Araip.FG626, Araip.FGM9R, Araip.FH6AP
